Pathway: Mycolic acid biosynthesis - Paramixta manurensis
KEGG pathway pmak00074
Organism: Paramixta manurensis (Prokaryotes > Bacteria > Enterobacteria > Paramixta)
The steps and any description are KEGG's general ones. This genome's genes are matched to them by orthology.
Class: Metabolism > Lipid metabolism

Reactions
Malonyl-CoA + Acyl-carrier protein => Malonyl-[acyl-carrier protein]. Malonyl-CoA + Acyl-carrier protein <=> CoA + Malonyl-[acyl-carrier protein] (R01626, EC 2.3.1.39). Catalysed by [acyl-carrier-protein] S-malonyltransferase: PMPD1_1824.
Apo-[acyl-carrier protein] => Acyl-carrier protein. CoA + Apo-[acyl-carrier protein] <=> Adenosine 3',5'-bisphosphate + Acyl-carrier protein (R01625, EC 2.7.8.7). Catalysed by holo-[acyl-carrier protein] synthase: PMPD1_3332; enterobactin synthetase component D / holo-[acyl-carrier protein] synthase: PMPD1_2951.

Other genes on the map
PMPD1_1760: acyl carrier protein [K02078]
PMPD1_1761: Acyl carrier protein [K02078]
PMPD1_1826: Acyl carrier protein [K02078]
